# Amino acid metabolism > biosynthesis > glutamate family > glutamate-derived amino acids > arginine > ornithine carbamoyltransferase

Organism: Asparagus officinalis
Source: MapMan bin assignment (PLAZA 5.0)

Genes assigned to this bin (1):
- evm.TU.AsparagusV1_01.2712.V1.1

Identifier: 4.1.1.1.2.2
Parent bin: Amino acid metabolism > biosynthesis > glutamate family > glutamate-derived amino acids > arginine
